L-valine biosynthesis in Mycobacterium triviale

Class: Amino-acid biosynthesis. Proteins placed by automatic annotation (unreviewed entries).

Sub-pathway: L-valine from pyruvate
Step 1 of 4: acetolactate synthase (EC 2.2.1.6). Genes: AWC30_14850 (A0A1X2EFN4), AWC30_10765 (A0A1X2EIQ7), AWC30_02305 (A0A1X2EQP3), AWC30_02310 (A0A1X2EQQ4)
  2 pyruvate + H(+) = (2S)-2-acetolactate + CO2 [RHEA:25249]
Step 2 of 4: ketol-acid reductoisomerase (NADP(+)) (EC 1.1.1.86); ketol-acid reductoisomerase [NAD(P)(+)] (EC 1.1.1.383). Genes: ilvC (AWC30_02300, A0A1X2EQM7)
  (2R)-2,3-dihydroxy-3-methylbutanoate + NADP(+) = (2S)-2-acetolactate + NADPH + H(+) [RHEA:22068]
  (2R,3R)-2,3-dihydroxy-3-methylpentanoate + NADP(+) = (S)-2-ethyl-2-hydroxy-3-oxobutanoate + NADPH + H(+) [RHEA:13493]
Step 3 of 4: dihydroxy-acid dehydratase (EC 4.2.1.9). Genes: ilvD (AWC30_15585, A0A1X2EFD7)
  (2R)-2,3-dihydroxy-3-methylbutanoate = 3-methyl-2-oxobutanoate + H2O [RHEA:24809]
  (2R,3R)-2,3-dihydroxy-3-methylpentanoate = (S)-3-methyl-2-oxopentanoate + H2O [RHEA:27694]
Step 4 of 4: branched-chain-amino-acid transaminase (EC 2.6.1.42). Genes: AWC30_11095 (A0A1X2EJ19)
  L-valine + 2-oxoglutarate = 3-methyl-2-oxobutanoate + L-glutamate [RHEA:24813]
  L-leucine + 2-oxoglutarate = 4-methyl-2-oxopentanoate + L-glutamate [RHEA:18321]
  L-isoleucine + 2-oxoglutarate = (S)-3-methyl-2-oxopentanoate + L-glutamate [RHEA:24801]
